Isoleucine, leucine, valine biosynthesis in Thiospirochaeta perfilievii P

Genome GCF_008329945.1 (Spirochaetota); 10 of 11 orthologous groups present.

- IlvA, Threonine deaminase (COG1171; EC 4.3.1.19): EW093_RS04115 (WP_149567173.1, 505 aa)
  L-threonine = 2-oxobutanoate + NH4(+)
- IlvB, Acetolactate synthase large subunit (COG0028; EC 2.2.1.6): EW093_RS01775 (WP_149566743.1, 571 aa)
  2 pyruvate + H(+) = (2S)-2-acetolactate + CO2
- IlvH, Acetolactate synthase small subunit (COG0440; EC 2.2.1.6): EW093_RS01780 (WP_149566744.1, 165 aa)
  2 pyruvate + H(+) = (2S)-2-acetolactate + CO2
- IlvC, Ketol-acid reductoisomerase (COG0059; EC 1.1.1.86): EW093_RS16770 (WP_149569496.1, 489 aa)
  (1) (2R)-2,3-dihydroxy-3-methylbutanoate + NADP(+) = (2S)-2-acetolactate + NADPH + H(+). (2) (2R,3R)-2,3-dihydroxy-3-methylpentanoate + NADP(+) = (S)-2-ethyl-2-hydroxy-3-oxobutanoate + NADPH + H(+)
- IlvD, Dihydroxyacid dehydratase (COG0129; EC 4.2.1.9): EW093_RS12005 (WP_149568643.1, 614 aa)
  (2R)-2,3-dihydroxy-3-methylbutanoate = 3-methyl-2-oxobutanoate + H2O
- LeuA, Isopropylmalate synthase (COG0119; EC 2.3.3.13): EW093_RS02580 (WP_149566888.1, 547 aa), EW093_RS07680 (WP_149567832.1, 384 aa), EW093_RS10300 (WP_149568325.1, 333 aa), EW093_RS16415 (WP_149569435.1, 521 aa)
  3-methyl-2-oxobutanoate + acetyl-CoA + H2O = (2S)-2-isopropylmalate + CoA + H(+)
- LeuC, 3-isopropylmalate dehydratase large subunit (COG0065; EC 4.2.1.33): EW093_RS15205 (WP_149569221.1, 427 aa)
  (2R,3S)-3-isopropylmalate = (2S)-2-isopropylmalate
- LeuD, 3-isopropylmalate dehydratase small subunit (COG0066; EC 4.2.1.33): EW093_RS15200 (WP_149569220.1, 174 aa)
  (2R,3S)-3-isopropylmalate = (2S)-2-isopropylmalate
- IlvE, Branched-chain amino acid aminotransferase (COG0115; EC 2.6.1.42): EW093_RS10530 (WP_149568369.1, 248 aa), EW093_RS12170 (WP_149568675.1, 361 aa), EW093_RS15230 (WP_149569226.1, 247 aa)
  L-leucine + 2-oxoglutarate = 4-methyl-2-oxopentanoate + L-glutamate
- AspB, Alanine aminotransferase (COG0436; EC 2.6.1.2): EW093_RS02970 (WP_149566962.1, 430 aa), EW093_RS11820 (WP_149568608.1, 380 aa), EW093_RS14995 (WP_149569180.1, 411 aa), EW093_RS17680 (WP_246745111.1, 248 aa), EW093_RS17685 (WP_246745032.1, 175 aa)
  L-alanine + 2-oxoglutarate = pyruvate + L-glutamate
Not found in this genome: TyrB (COG1448)
